L-histidine biosynthesis in Geomonas limicola

Class: Amino-acid biosynthesis. Proteins placed by automatic annotation (unreviewed entries).

Sub-pathway: L-histidine from 5-phospho-alpha-D-ribose 1-diphosphate
Step 1 of 9: ATP phosphoribosyltransferase (EC 2.4.2.17). Genes: hisG1 (GMLC_20590, A0A6V8N7W5), hisG2 (GMLC_21220, A0A6V8NAH5)
  1-(5-phospho-beta-D-ribosyl)-ATP + diphosphate = 5-phospho-alpha-D-ribose 1-diphosphate + ATP [RHEA:18473]
Step 2 of 9: phosphoribosyl-ATP diphosphatase (EC 3.6.1.31). Genes: hisE (GMLC_21290, A0A6V8N833)
  1-(5-phospho-beta-D-ribosyl)-ATP + H2O = 1-(5-phospho-beta-D-ribosyl)-5'-AMP + diphosphate + H(+) [RHEA:22828]
Step 3 of 9: phosphoribosyl-AMP cyclohydrolase (EC 3.5.4.19); phosphoribosyl-ATP diphosphatase (EC 3.6.1.31). Genes: hisI (GMLC_20600, A0A6V8N7L0)
  1-(5-phospho-beta-D-ribosyl)-5'-AMP + H2O = 1-(5-phospho-beta-D-ribosyl)-5-[(5-phospho-beta-D-ribosylamino)methylideneamino]imidazole-4-carboxamide [RHEA:20049]
  1-(5-phospho-beta-D-ribosyl)-ATP + H2O = 1-(5-phospho-beta-D-ribosyl)-5'-AMP + diphosphate + H(+) [RHEA:22828]
Step 4 of 9: 1-(5-phosphoribosyl)-5-[(5-phosphoribosylamino)methylideneamino]imidazole-4-carboxamide isomerase (EC 5.3.1.16). Genes: hisA (GMLC_21270, A0A6V8N7L8)
  1-(5-phospho-beta-D-ribosyl)-5-[(5-phospho-beta-D-ribosylamino)methylideneamino]imidazole-4-carboxamide = 5-[(5-phospho-1-deoxy-D-ribulos-1-ylimino)methylamino]-1-(5-phospho-beta-D-ribosyl)imidazole-4-carboxamide [RHEA:15469]
Step 5 of 9: imidazole glycerol-phosphate synthase (EC 4.3.2.10). Genes: GMLC_20840 (A0A6V8N7G9), hisF (GMLC_21280, A0A6V8NBF1)
  5-[(5-phospho-1-deoxy-D-ribulos-1-ylimino)methylamino]-1-(5-phospho-beta-D-ribosyl)imidazole-4-carboxamide + L-glutamine = D-erythro-1-(imidazol-4-yl)glycerol 3-phosphate + 5-amino-1-(5-phospho-beta-D-ribosyl)imidazole-4-carboxamide + L-glutamate + H(+) [RHEA:24793]
Step 5 of 9: imidazole glycerol-phosphate synthase (EC 4.3.2.10); glutaminase (EC 3.5.1.2). Genes: hisH_1 (GMLC_20850, A0A6V8N7F4), hisH_2 (GMLC_21260, A0A6V8N9Q7)
  5-[(5-phospho-1-deoxy-D-ribulos-1-ylimino)methylamino]-1-(5-phospho-beta-D-ribosyl)imidazole-4-carboxamide + L-glutamine = D-erythro-1-(imidazol-4-yl)glycerol 3-phosphate + 5-amino-1-(5-phospho-beta-D-ribosyl)imidazole-4-carboxamide + L-glutamate + H(+) [RHEA:24793]
  L-glutamine + H2O = L-glutamate + NH4(+) [RHEA:15889]
Step 6 of 9: imidazoleglycerol-phosphate dehydratase (EC 4.2.1.19). Genes: hisB (GMLC_21250, A0A6V8N7J6)
  D-erythro-1-(imidazol-4-yl)glycerol 3-phosphate = 3-(imidazol-4-yl)-2-oxopropyl phosphate + H2O [RHEA:11040]
Step 7 of 9: histidinol-phosphate transaminase (EC 2.6.1.9). Genes: hisC (GMLC_07800, A0A6V8N426)
  L-histidinol phosphate + 2-oxoglutarate = 3-(imidazol-4-yl)-2-oxopropyl phosphate + L-glutamate [RHEA:23744]
Step 9 of 9: histidinol dehydrogenase (EC 1.1.1.23). Genes: hisD (GMLC_21240, A0A6V8N7K6)
  L-histidinol + 2 NAD(+) + H2O = L-histidine + 2 NADH + 3 H(+) [RHEA:20641]

Not placed at a step:
Member: histidine--tRNA ligase (EC 6.1.1.21). Genes: hisZ (GMLC_25080, A0A6V8NCQ6)
  tRNA(His) + L-histidine + ATP = L-histidyl-tRNA(His) + AMP + diphosphate + H(+) [RHEA:17313]
